L-histidine degradation into L-glutamate in Lottiidibacillus patelloidae

Class: Amino-acid degradation. Proteins placed by automatic annotation (unreviewed entries).

Sub-pathway: N-formimidoyl-L-glutamate from L-histidine
Step 1 of 3: histidine ammonia-lyase (EC 4.3.1.3). Genes: hutH (CIB95_07060, A0A263BVL9)
  L-histidine = trans-urocanate + NH4(+) [RHEA:21232]
Step 2 of 3: urocanate hydratase (EC 4.2.1.49). Genes: hutU (CIB95_07065, A0A263BV59)
  4-imidazolone-5-propanoate = trans-urocanate + H2O [RHEA:13101]
Step 3 of 3: imidazolonepropionase (EC 3.5.2.7). Genes: hutI (CIB95_07070, A0A263BUH3)
  4-imidazolone-5-propanoate + H2O = N-formimidoyl-L-glutamate [RHEA:23660]
